Tyrosine metabolism - Paracoccus tegillarcae
KEGG pathway paro00350
Organism: Paracoccus tegillarcae (Prokaryotes > Bacteria > Alphaproteobacteria > Paracoccus)
The steps and any description are KEGG's general ones. This genome's genes are matched to them by orthology.
Class: Metabolism > Amino acid metabolism

[Tyrosine degradation, tyrosine => homogentisate (module M00044, partly present)]
1) L-Tyrosine <=> 3-(4-Hydroxyphenyl)pyruvate. L-Tyrosine + 2-Oxoglutarate <=> 3-(4-Hydroxyphenyl)pyruvate + L-Glutamate (R00734, EC 2.6.1.1, 2.6.1.9). Catalysed by aspartate aminotransferase: CUV01_13855; aspartate aminotransferase: CUV01_08480; histidinol-phosphate aminotransferase: CUV01_15235, CUV01_17325.
2) 3-(4-Hydroxyphenyl)pyruvate => Homogentisate. 3-(4-Hydroxyphenyl)pyruvate + Oxygen <=> Homogentisate + CO2 (R02521, EC 1.13.11.27). Catalysed by 4-hydroxyphenylpyruvate dioxygenase: hppD (CUV01_15315).
3) Homogentisate => 4-Maleylacetoacetate. Homogentisate + Oxygen <=> 4-Maleylacetoacetate (R02519, EC 1.13.11.5). Catalysed by homogentisate 1,2-dioxygenase: CUV01_15390.
4) 4-Maleylacetoacetate <=> 4-Fumarylacetoacetate (R03181, EC 5.2.1.2). Catalysed by maleylacetoacetate isomerase: maiA (CUV01_15380).
5) 4-Fumarylacetoacetate => Acetoacetate + Fumarate. Acetoacetate + Fumarate <=> 4-Fumarylacetoacetate + H2O (R01364, EC 3.7.1.2). Catalysed by fumarylacetoacetase: fahA (CUV01_15395).

[Further reactions]
2-Hydroxy-5-carboxymethylmuconate semialdehyde <=> 5-Carboxymethyl-2-hydroxymuconate. 2-Hydroxy-5-carboxymethylmuconate semialdehyde + NAD+ + H2O <=> 5-Carboxymethyl-2-hydroxymuconate + NADH + H+ (R04418, EC 1.2.1.60). Catalysed by 5-carboxymethyl-2-hydroxymuconic-semialdehyde dehydrogenase: hpaE (CUV01_13305).
5-Carboxymethyl-2-hydroxymuconate <=> 5-Carboxy-2-oxohept-3-enedioate (R04379, EC 5.3.3.10). Catalysed by 5-carboxymethyl-2-hydroxymuconate isomerase: CUV01_13310.
3,4-Dihydroxy-L-phenylalanine => Dopamine. 3,4-Dihydroxy-L-phenylalanine <=> Dopamine + CO2 (R02080, EC 4.1.1.28). Catalysed by aromatic-L-amino-acid/L-tryptophan decarboxylase: CUV01_13295.
L-Tyrosine => Tyramine. L-Tyrosine <=> Tyramine + CO2 (R00736, EC 4.1.1.28). Catalysed by aromatic-L-amino-acid/L-tryptophan decarboxylase: CUV01_13295.
3-Fumarylpyruvate => Pyruvate + Fumarate. 3-Fumarylpyruvate + H2O <=> Fumarate + Pyruvate (R01085, EC 3.7.1.20). Catalysed by fumarylpyruvate hydrolase: CUV01_08900.
2-Hydroxyhepta-2,4-dienedioate => 2,4-Dihydroxyhept-2-enedioate. 2-Hydroxyhepta-2,4-dienedioate + H2O <=> 2,4-Dihydroxyhept-2-enedioate (R06897, EC 4.2.1.-). Catalysed by 2-oxo-hept-3-ene-1,7-dioate hydratase: hpaH (CUV01_13285).
2,4-Dihydroxyhept-2-enedioate => Succinate semialdehyde. Succinate semialdehyde + Pyruvate <=> 2,4-Dihydroxyhept-2-enedioate (R01647, EC 4.1.2.52). Catalysed by 4-hydroxy-2-oxoheptanedioate aldolase: CUV01_10985, CUV01_13280.
Succinate semialdehyde => Succinate. Succinate semialdehyde + NAD+ + H2O <=> Succinate + NADH + H+ (R00713, EC 1.2.1.16). Catalysed by succinate-semialdehyde dehydrogenase / glutarate-semialdehyde dehydrogenase: CUV01_02410, gabD (CUV01_08510).
Succinate semialdehyde => Succinate. Succinate semialdehyde + NADP+ + H2O <=> Succinate + NADPH + H+ (R00714, EC 1.2.1.16, 1.2.1.79). Catalysed by succinate-semialdehyde dehydrogenase / glutarate-semialdehyde dehydrogenase: CUV01_02410, gabD.
2-Oxohept-3-enedioate => 2,4-Dihydroxyhept-2-enedioate. 2-Oxohept-3-enedioate + H2O <=> 2,4-Dihydroxyhept-2-enedioate (R04132, EC 4.2.1.-). Catalysed by 2-oxo-hept-3-ene-1,7-dioate hydratase: hpaH.
3,4-Dihydroxyphenylethyleneglycol <=> 3,4-Dihydroxymandelaldehyde. 3,4-Dihydroxyphenylethyleneglycol + NAD+ <=> 3,4-Dihydroxymandelaldehyde + NADH + H+ (R04880, EC 1.1.1.1). Catalysed by S-(hydroxymethyl)glutathione dehydrogenase / alcohol dehydrogenase: CUV01_07515.
